Peaxi162Scf00832g00315 targets (part 2 of 6)
Petunia axillaris, PlantRegMap

Method: promoter scan with the factor's binding motif, no further support

Genes with the motif in their promoter, continued:
Peaxi162Scf00047g02430 Peaxi162Scf00047g02451 Peaxi162Scf00047g02452 Peaxi162Scf00047g02459 Peaxi162Scf00047g10011 Peaxi162Scf00047g10141 Peaxi162Scf00047g10224 Peaxi162Scf00048g00136 Peaxi162Scf00048g00166 Peaxi162Scf00048g00311 Peaxi162Scf00048g02228 Peaxi162Scf00049g00077 Peaxi162Scf00049g00149 Peaxi162Scf00049g00209 Peaxi162Scf00049g01714 Peaxi162Scf00049g02614 Peaxi162Scf00050g00068 Peaxi162Scf00050g00141 Peaxi162Scf00050g00146 Peaxi162Scf00050g00169 Peaxi162Scf00050g00214 Peaxi162Scf00050g00215 Peaxi162Scf00050g00819 Peaxi162Scf00050g02022 Peaxi162Scf00050g02112
Peaxi162Scf00050g02227 Peaxi162Scf00050g02418 Peaxi162Scf00051g00143 Peaxi162Scf00051g00193 Peaxi162Scf00051g00211 Peaxi162Scf00051g00213 Peaxi162Scf00051g00621 Peaxi162Scf00051g00625 Peaxi162Scf00051g01416 Peaxi162Scf00051g01815 Peaxi162Scf00051g02115 Peaxi162Scf00052g00014 Peaxi162Scf00052g00098 Peaxi162Scf00052g00119 Peaxi162Scf00052g00147 Peaxi162Scf00052g00210 Peaxi162Scf00052g00714 Peaxi162Scf00052g00715 Peaxi162Scf00052g00819 Peaxi162Scf00052g01611 Peaxi162Scf00052g01815 Peaxi162Scf00052g01817 Peaxi162Scf00052g02118 Peaxi162Scf00052g02119 Peaxi162Scf00053g00006
Peaxi162Scf00053g00062 Peaxi162Scf00053g00203 Peaxi162Scf00053g00315 Peaxi162Scf00053g00528 Peaxi162Scf00053g00716 Peaxi162Scf00053g02113 Peaxi162Scf00054g00025 Peaxi162Scf00054g00047 Peaxi162Scf00054g00098 Peaxi162Scf00054g01110 Peaxi162Scf00055g00057 Peaxi162Scf00055g00058 Peaxi162Scf00055g00073 Peaxi162Scf00055g00142 Peaxi162Scf00055g00143 Peaxi162Scf00055g00149 Peaxi162Scf00055g01910 Peaxi162Scf00055g02415 Peaxi162Scf00055t00061 Peaxi162Scf00056g00014 Peaxi162Scf00056g00021 Peaxi162Scf00056g00025 Peaxi162Scf00056g00102 Peaxi162Scf00056g00201 Peaxi162Scf00056g00316
Peaxi162Scf00057g00006 Peaxi162Scf00057g00020 Peaxi162Scf00057g00027 Peaxi162Scf00057g00074 Peaxi162Scf00057g00154 Peaxi162Scf00057g00183 Peaxi162Scf00057g00209 Peaxi162Scf00057g00421 Peaxi162Scf00057g00428 Peaxi162Scf00057g00518 Peaxi162Scf00057g00525 Peaxi162Scf00057g00719 Peaxi162Scf00057g02121 Peaxi162Scf00057g02318 Peaxi162Scf00057g02414 Peaxi162Scf00057g02526 Peaxi162Scf00057g10023 Peaxi162Scf00058g00031 Peaxi162Scf00058g00086 Peaxi162Scf00058g00138 Peaxi162Scf00058g00175 Peaxi162Scf00058g00219 Peaxi162Scf00058g00268 Peaxi162Scf00058g00317 Peaxi162Scf00058g00512
Peaxi162Scf00058g01216 Peaxi162Scf00058g01219 Peaxi162Scf00058g02410 Peaxi162Scf00058g02613 Peaxi162Scf00058g02629 Peaxi162Scf00058g02710 Peaxi162Scf00059g00069 Peaxi162Scf00059g00113 Peaxi162Scf00059g00129 Peaxi162Scf00059g00169 Peaxi162Scf00059g00217 Peaxi162Scf00059g00317 Peaxi162Scf00059g00318 Peaxi162Scf00059g00716 Peaxi162Scf00059g00920 Peaxi162Scf00059g01813 Peaxi162Scf00059g01918 Peaxi162Scf00060g00020 Peaxi162Scf00060g00123 Peaxi162Scf00060g00241 Peaxi162Scf00060g00251 Peaxi162Scf00060g00511 Peaxi162Scf00060g00711 Peaxi162Scf00060g00811 Peaxi162Scf00060g01112
Peaxi162Scf00060g02217 Peaxi162Scf00060g02815 Peaxi162Scf00061g00111 Peaxi162Scf00062g00074 Peaxi162Scf00062g00102 Peaxi162Scf00062g00107 Peaxi162Scf00062g00112 Peaxi162Scf00062g00131 Peaxi162Scf00062g00142 Peaxi162Scf00062g00172 Peaxi162Scf00062g00208 Peaxi162Scf00062g00217 Peaxi162Scf00062g00230 Peaxi162Scf00062g00612 Peaxi162Scf00062g00710 Peaxi162Scf00062g00919 Peaxi162Scf00062g01021 Peaxi162Scf00062g01025 Peaxi162Scf00062g01417 Peaxi162Scf00062g01920 Peaxi162Scf00062g02212 Peaxi162Scf00062t00222 Peaxi162Scf00063g00121 Peaxi162Scf00063g00410 Peaxi162Scf00063g00612
Peaxi162Scf00064g00008 Peaxi162Scf00064g00126 Peaxi162Scf00064g00130 Peaxi162Scf00064g00132 Peaxi162Scf00064g00135 Peaxi162Scf00064g00199 Peaxi162Scf00064g00204 Peaxi162Scf00064g00223 Peaxi162Scf00064g00324 Peaxi162Scf00064g00331 Peaxi162Scf00064g00422 Peaxi162Scf00064g00423 Peaxi162Scf00064g00436 Peaxi162Scf00064g00526 Peaxi162Scf00064g00534 Peaxi162Scf00064g00629 Peaxi162Scf00064g00735 Peaxi162Scf00064g00736 Peaxi162Scf00064g00737 Peaxi162Scf00064g00738 Peaxi162Scf00064g00822 Peaxi162Scf00064g00826 Peaxi162Scf00064g00828 Peaxi162Scf00064g00911 Peaxi162Scf00064g01016
Peaxi162Scf00064g01121 Peaxi162Scf00064g01122 Peaxi162Scf00064g01128 Peaxi162Scf00064g01132 Peaxi162Scf00064g01212 Peaxi162Scf00064g01321 Peaxi162Scf00064g01422 Peaxi162Scf00064g01427 Peaxi162Scf00064g01525 Peaxi162Scf00064g01526 Peaxi162Scf00064g01527 Peaxi162Scf00064g01532 Peaxi162Scf00064g01717 Peaxi162Scf00064g01718 Peaxi162Scf00064g01825 Peaxi162Scf00064t00041 Peaxi162Scf00064t00042 Peaxi162Scf00065g00015 Peaxi162Scf00065g00021 Peaxi162Scf00065g00116 Peaxi162Scf00065g00133 Peaxi162Scf00065g00138 Peaxi162Scf00065g00324 Peaxi162Scf00065g00514 Peaxi162Scf00065g01031
Peaxi162Scf00065g01123 Peaxi162Scf00065g01425 Peaxi162Scf00065g01429 Peaxi162Scf00065g01430 Peaxi162Scf00065g01533 Peaxi162Scf00065g10111 Peaxi162Scf00065g10118 Peaxi162Scf00066g00161 Peaxi162Scf00066g00168 Peaxi162Scf00066g00202 Peaxi162Scf00066g00223 Peaxi162Scf00066g00224 Peaxi162Scf00066g00422 Peaxi162Scf00066g00524 Peaxi162Scf00066g00912 Peaxi162Scf00066g01134 Peaxi162Scf00066g01136 Peaxi162Scf00066g01221 Peaxi162Scf00066g01320 Peaxi162Scf00066g01521 Peaxi162Scf00066g01630 Peaxi162Scf00066g01631 Peaxi162Scf00066g01714 Peaxi162Scf00066g01930 Peaxi162Scf00066g01932
Peaxi162Scf00066g01936 Peaxi162Scf00066t00141 Peaxi162Scf00067g00035 Peaxi162Scf00067g00219 Peaxi162Scf00067g00232 Peaxi162Scf00067g00252 Peaxi162Scf00067g00254 Peaxi162Scf00067g00620 Peaxi162Scf00067g00621 Peaxi162Scf00067g00626 Peaxi162Scf00067g01414 Peaxi162Scf00067g01926 Peaxi162Scf00067g02114 Peaxi162Scf00067g02427 Peaxi162Scf00067g02520 Peaxi162Scf00067g02524 Peaxi162Scf00067g02528 Peaxi162Scf00068g00018 Peaxi162Scf00068g00034 Peaxi162Scf00068g00085 Peaxi162Scf00068g02114 Peaxi162Scf00068g02311 Peaxi162Scf00068g02521 Peaxi162Scf00068t00001 Peaxi162Scf00069g00106
Peaxi162Scf00069g00185 Peaxi162Scf00069g00197 Peaxi162Scf00069g00212 Peaxi162Scf00069g00219 Peaxi162Scf00069g00313 Peaxi162Scf00069g00611 Peaxi162Scf00069g00612 Peaxi162Scf00069g00810 Peaxi162Scf00069g01334 Peaxi162Scf00069g01337 Peaxi162Scf00069g01430 Peaxi162Scf00069g01510 Peaxi162Scf00069g01713 Peaxi162Scf00069g01724 Peaxi162Scf00069g01727 Peaxi162Scf00069g01733 Peaxi162Scf00069g01735 Peaxi162Scf00069g01833 Peaxi162Scf00069g01839 Peaxi162Scf00069g01927 Peaxi162Scf00069g01930 Peaxi162Scf00069g02131 Peaxi162Scf00069g02139 Peaxi162Scf00069g02232 Peaxi162Scf00069g02234
Peaxi162Scf00069g02237 Peaxi162Scf00069g02244 Peaxi162Scf00070g00023 Peaxi162Scf00070g00045 Peaxi162Scf00070g00121 Peaxi162Scf00070g00610 Peaxi162Scf00071g00031 Peaxi162Scf00071g00032 Peaxi162Scf00071g00073 Peaxi162Scf00071g00095 Peaxi162Scf00071g00128 Peaxi162Scf00071g00158 Peaxi162Scf00071g00172 Peaxi162Scf00071g00239 Peaxi162Scf00071g00315 Peaxi162Scf00071g00317 Peaxi162Scf00071g00319 Peaxi162Scf00071g00324 Peaxi162Scf00071g00438 Peaxi162Scf00071g00544 Peaxi162Scf00071g00712 Peaxi162Scf00071g00738 Peaxi162Scf00071g00744 Peaxi162Scf00071g00745 Peaxi162Scf00071g00913
Peaxi162Scf00071g00937 Peaxi162Scf00071g01051 Peaxi162Scf00071g01140 Peaxi162Scf00071g01212 Peaxi162Scf00071g02210 Peaxi162Scf00071g10138 Peaxi162Scf00072g00011 Peaxi162Scf00072g00024 Peaxi162Scf00072g00087 Peaxi162Scf00072g00224 Peaxi162Scf00072g00229 Peaxi162Scf00072g00233 Peaxi162Scf00072g00627 Peaxi162Scf00072g01014 Peaxi162Scf00073g00003 Peaxi162Scf00073g00013 Peaxi162Scf00073g00133 Peaxi162Scf00073g00134 Peaxi162Scf00073g00163 Peaxi162Scf00073g00224 Peaxi162Scf00073g00227 Peaxi162Scf00073g00232 Peaxi162Scf00073g00717 Peaxi162Scf00073g00718 Peaxi162Scf00073g00719
Peaxi162Scf00073g01421 Peaxi162Scf00073g01424 Peaxi162Scf00073g01716 Peaxi162Scf00073g01719 Peaxi162Scf00073g01825 Peaxi162Scf00073g01826 Peaxi162Scf00073g01828 Peaxi162Scf00073g01932 Peaxi162Scf00073g02025 Peaxi162Scf00073g02030 Peaxi162Scf00073g02120 Peaxi162Scf00073g02129 Peaxi162Scf00073g02224 Peaxi162Scf00073g02335 Peaxi162Scf00073g02342 Peaxi162Scf00073t00141 Peaxi162Scf00074g00005 Peaxi162Scf00074g00017 Peaxi162Scf00074g00023 Peaxi162Scf00074g00056 Peaxi162Scf00074g00101 Peaxi162Scf00074g00106 Peaxi162Scf00074g00136 Peaxi162Scf00074g00138 Peaxi162Scf00074g00142
Peaxi162Scf00074g00153 Peaxi162Scf00074g00154 Peaxi162Scf00074g00350 Peaxi162Scf00074g00364 Peaxi162Scf00074g00430 Peaxi162Scf00074g00431 Peaxi162Scf00074g00435 Peaxi162Scf00074g00527 Peaxi162Scf00074g00542 Peaxi162Scf00074g00624 Peaxi162Scf00074g00626 Peaxi162Scf00074g00735 Peaxi162Scf00074g00737 Peaxi162Scf00074g00927 Peaxi162Scf00074g00929 Peaxi162Scf00074g01024 Peaxi162Scf00074g01033 Peaxi162Scf00074g01127 Peaxi162Scf00074g01129 Peaxi162Scf00074g01143 Peaxi162Scf00074g01312 Peaxi162Scf00074g01412 Peaxi162Scf00074g01418 Peaxi162Scf00074g01513 Peaxi162Scf00074g01527
Peaxi162Scf00074g01619 Peaxi162Scf00074g01622 Peaxi162Scf00074g01724 Peaxi162Scf00074g01820 Peaxi162Scf00074g01824 Peaxi162Scf00074g01825 Peaxi162Scf00074g01833 Peaxi162Scf00074g02027 Peaxi162Scf00074g02031 Peaxi162Scf00074g02036 Peaxi162Scf00074g02040 Peaxi162Scf00074g10019 Peaxi162Scf00074t00031 Peaxi162Scf00074t00061 Peaxi162Scf00075g00021 Peaxi162Scf00075g00074 Peaxi162Scf00075g00121 Peaxi162Scf00075g00159 Peaxi162Scf00075g00211 Peaxi162Scf00075g01212 Peaxi162Scf00075g01236 Peaxi162Scf00075g01329 Peaxi162Scf00075g01420 Peaxi162Scf00075g01421 Peaxi162Scf00075g01527
Peaxi162Scf00075g01540 Peaxi162Scf00075g01542 Peaxi162Scf00075g01544 Peaxi162Scf00075g01553 Peaxi162Scf00075g01627 Peaxi162Scf00075g01810 Peaxi162Scf00075g01812 Peaxi162Scf00075g01925 Peaxi162Scf00075g02123 Peaxi162Scf00075t00011 Peaxi162Scf00076g00024 Peaxi162Scf00076g00027 Peaxi162Scf00076g00031 Peaxi162Scf00076g00071 Peaxi162Scf00076g00081 Peaxi162Scf00076g00226 Peaxi162Scf00076g00422 Peaxi162Scf00076g00520 Peaxi162Scf00076g00523 Peaxi162Scf00076g00532 Peaxi162Scf00076g00620 Peaxi162Scf00076g00810 Peaxi162Scf00076g00811 Peaxi162Scf00076g00821 Peaxi162Scf00076g00918
Peaxi162Scf00076g00919 Peaxi162Scf00076g00923 Peaxi162Scf00076g00929 Peaxi162Scf00076g01036 Peaxi162Scf00076g01042 Peaxi162Scf00076g01057 Peaxi162Scf00076g10023 Peaxi162Scf00077g00077 Peaxi162Scf00077g00117 Peaxi162Scf00077g00147 Peaxi162Scf00077g00164 Peaxi162Scf00077g01710 Peaxi162Scf00078g00024 Peaxi162Scf00078g00032 Peaxi162Scf00078g00043 Peaxi162Scf00078g00103 Peaxi162Scf00078g00146 Peaxi162Scf00078g00154 Peaxi162Scf00078g00177 Peaxi162Scf00078g00211 Peaxi162Scf00078g00231 Peaxi162Scf00078g00310 Peaxi162Scf00078g00338 Peaxi162Scf00078g00351 Peaxi162Scf00078g00420
Peaxi162Scf00078g00422 Peaxi162Scf00078g00529 Peaxi162Scf00078g00534 Peaxi162Scf00078g00543 Peaxi162Scf00078g00547 Peaxi162Scf00078g00616 Peaxi162Scf00078g00626 Peaxi162Scf00078g00733 Peaxi162Scf00078g00744 Peaxi162Scf00078g00746 Peaxi162Scf00078g00747 Peaxi162Scf00078g00810 Peaxi162Scf00078g00839 Peaxi162Scf00078g00840 Peaxi162Scf00078g00928 Peaxi162Scf00078g01131 Peaxi162Scf00078g01140 Peaxi162Scf00078g01146 Peaxi162Scf00078g01324 Peaxi162Scf00078g01332 Peaxi162Scf00078g01420 Peaxi162Scf00078g10022 Peaxi162Scf00078t00241 Peaxi162Scf00079g00089 Peaxi162Scf00079g00194
Peaxi162Scf00079g00248 Peaxi162Scf00079g01418 Peaxi162Scf00079g01510 Peaxi162Scf00079g01814 Peaxi162Scf00079g01915 Peaxi162Scf00079g01916 Peaxi162Scf00079g02014 Peaxi162Scf00079g02016 Peaxi162Scf00079g02331 Peaxi162Scf00079g02332 Peaxi162Scf00079g02430 Peaxi162Scf00079g02431 Peaxi162Scf00079t00231 Peaxi162Scf00080g00064 Peaxi162Scf00080g00095 Peaxi162Scf00080g00104 Peaxi162Scf00080g00117 Peaxi162Scf00080g00521 Peaxi162Scf00080g00811 Peaxi162Scf00080g01212 Peaxi162Scf00080g01719 Peaxi162Scf00080t00052 Peaxi162Scf00081g00011 Peaxi162Scf00081g00024 Peaxi162Scf00081g00064
Peaxi162Scf00081g00118 Peaxi162Scf00081g00173 Peaxi162Scf00081g00189 Peaxi162Scf00081g00274 Peaxi162Scf00081g01225 Peaxi162Scf00081g01322 Peaxi162Scf00081g01329 Peaxi162Scf00081g01330 Peaxi162Scf00081g01710 Peaxi162Scf00081g01717 Peaxi162Scf00081g02212 Peaxi162Scf00081g02226 Peaxi162Scf00081g02410 Peaxi162Scf00082g00016 Peaxi162Scf00082g00119 Peaxi162Scf00082g00164 Peaxi162Scf00083g00033 Peaxi162Scf00083g00065 Peaxi162Scf00083g00156 Peaxi162Scf00083g00169 Peaxi162Scf00083g00319 Peaxi162Scf00083g00425 Peaxi162Scf00083g00915 Peaxi162Scf00083g01217 Peaxi162Scf00083g01219
Peaxi162Scf00083g01223 Peaxi162Scf00083g01233 Peaxi162Scf00083g01313 Peaxi162Scf00083g01812 Peaxi162Scf00083g01924 Peaxi162Scf00083g02016 Peaxi162Scf00083t00121 Peaxi162Scf00084g00027 Peaxi162Scf00084g00028 Peaxi162Scf00084g00092 Peaxi162Scf00084g00119 Peaxi162Scf00084g00135 Peaxi162Scf00084g00168 Peaxi162Scf00084g00313 Peaxi162Scf00084g00410 Peaxi162Scf00084g01116 Peaxi162Scf00084g01118 Peaxi162Scf00084g01221 Peaxi162Scf00085g00045 Peaxi162Scf00085g00185 Peaxi162Scf00085g00235 Peaxi162Scf00085g00523 Peaxi162Scf00085g01311 Peaxi162Scf00085g01319 Peaxi162Scf00085g02315
Peaxi162Scf00085g02316 Peaxi162Scf00085t00231 Peaxi162Scf00086g00329 Peaxi162Scf00086g00431 Peaxi162Scf00086g00436 Peaxi162Scf00086g00916 Peaxi162Scf00086g00918 Peaxi162Scf00086g01014 Peaxi162Scf00086g01114 Peaxi162Scf00086g02615 Peaxi162Scf00087g00018 Peaxi162Scf00087g00043 Peaxi162Scf00087g00044 Peaxi162Scf00087g00091 Peaxi162Scf00087g00129 Peaxi162Scf00087g00149 Peaxi162Scf00087g00199 Peaxi162Scf00087g00814 Peaxi162Scf00087g02228 Peaxi162Scf00087t00191 Peaxi162Scf00088g00012 Peaxi162Scf00088g00013 Peaxi162Scf00088g00016 Peaxi162Scf00088g00035 Peaxi162Scf00088g00042
Peaxi162Scf00088g00052 Peaxi162Scf00088g00055 Peaxi162Scf00088g00061 Peaxi162Scf00088g00063 Peaxi162Scf00088g00076 Peaxi162Scf00088g00085 Peaxi162Scf00088g00125 Peaxi162Scf00088g00138 Peaxi162Scf00088g00614 Peaxi162Scf00088g00616 Peaxi162Scf00088g00820 Peaxi162Scf00088g00821 Peaxi162Scf00088g00912 Peaxi162Scf00088g00919 Peaxi162Scf00088g01010 Peaxi162Scf00088g01011 Peaxi162Scf00088g01025 Peaxi162Scf00088g01110 Peaxi162Scf00088g01111 Peaxi162Scf00088g01115 Peaxi162Scf00088g01218 Peaxi162Scf00088g01225 Peaxi162Scf00088g01510 Peaxi162Scf00088g01622 Peaxi162Scf00088g01625
Peaxi162Scf00088g01714 Peaxi162Scf00088g01715 Peaxi162Scf00089g00084 Peaxi162Scf00089g00129 Peaxi162Scf00089g00131 Peaxi162Scf00089g00132 Peaxi162Scf00089g00210 Peaxi162Scf00089g00236 Peaxi162Scf00089g00238 Peaxi162Scf00089g00241 Peaxi162Scf00089g00323 Peaxi162Scf00089g00326 Peaxi162Scf00089g00329 Peaxi162Scf00089g00422 Peaxi162Scf00089g00423 Peaxi162Scf00089g00427 Peaxi162Scf00089g00624 Peaxi162Scf00089g00625 Peaxi162Scf00089g00627 Peaxi162Scf00089g00632 Peaxi162Scf00089g00639 Peaxi162Scf00089g00717 Peaxi162Scf00089g00720 Peaxi162Scf00089g00721 Peaxi162Scf00089g00724
Peaxi162Scf00089g00842 Peaxi162Scf00089g00843 Peaxi162Scf00089g00844 Peaxi162Scf00089g00938 Peaxi162Scf00089g01019 Peaxi162Scf00089g01024 Peaxi162Scf00089g01026 Peaxi162Scf00089g01135 Peaxi162Scf00089g01227 Peaxi162Scf00089g01239 Peaxi162Scf00089g01240 Peaxi162Scf00089g01241 Peaxi162Scf00089g01330 Peaxi162Scf00089g01332 Peaxi162Scf00089g01333 Peaxi162Scf00089g01625 Peaxi162Scf00089g01633 Peaxi162Scf00089g01634 Peaxi162Scf00089g01729 Peaxi162Scf00089g01735 Peaxi162Scf00089g01740 Peaxi162Scf00089g01743 Peaxi162Scf00089g01844 Peaxi162Scf00089g01848 Peaxi162Scf00089t00101
Peaxi162Scf00090g00073 Peaxi162Scf00090g00126 Peaxi162Scf00090g00813 Peaxi162Scf00090g02114 Peaxi162Scf00090t00101 Peaxi162Scf00091g00013 Peaxi162Scf00091g00063 Peaxi162Scf00091g00064 Peaxi162Scf00091g00074 Peaxi162Scf00091g00118 Peaxi162Scf00091g00120 Peaxi162Scf00091g00143 Peaxi162Scf00091g00169 Peaxi162Scf00091g00615 Peaxi162Scf00091g00717 Peaxi162Scf00091g01210 Peaxi162Scf00092g00016 Peaxi162Scf00092g00022 Peaxi162Scf00092g00119 Peaxi162Scf00092g00131 Peaxi162Scf00092g00145 Peaxi162Scf00092g00152 Peaxi162Scf00092g00172 Peaxi162Scf00092g00218 Peaxi162Scf00092g00221
Peaxi162Scf00092g00321 Peaxi162Scf00092g00324 Peaxi162Scf00092g00415 Peaxi162Scf00092g00515 Peaxi162Scf00092g00516 Peaxi162Scf00092g00620 Peaxi162Scf00092g01021 Peaxi162Scf00092g01211 Peaxi162Scf00093g00015 Peaxi162Scf00093g00026 Peaxi162Scf00094g00024 Peaxi162Scf00094g00101 Peaxi162Scf00094g00151 Peaxi162Scf00094g00161 Peaxi162Scf00094g01012 Peaxi162Scf00094g01121 Peaxi162Scf00094g01811 Peaxi162Scf00094g02018 Peaxi162Scf00094g02020 Peaxi162Scf00094t00091 Peaxi162Scf00094t00202 Peaxi162Scf00095g00087 Peaxi162Scf00095g00120 Peaxi162Scf00095g00125 Peaxi162Scf00095g00168
Peaxi162Scf00095g00214 Peaxi162Scf00095g00217 Peaxi162Scf00095g00411 Peaxi162Scf00095g00414 Peaxi162Scf00095g00416 Peaxi162Scf00095g00526 Peaxi162Scf00095g00715 Peaxi162Scf00095g00719 Peaxi162Scf00095g00920 Peaxi162Scf00095g01015 Peaxi162Scf00096g00004 Peaxi162Scf00096g00005 Peaxi162Scf00096g00063 Peaxi162Scf00096g00068 Peaxi162Scf00096g00086 Peaxi162Scf00096g00093 Peaxi162Scf00096g00129 Peaxi162Scf00096g00151 Peaxi162Scf00096g00154 Peaxi162Scf00096g00187 Peaxi162Scf00096g00189 Peaxi162Scf00096g00411 Peaxi162Scf00096g00416 Peaxi162Scf00096g00714 Peaxi162Scf00096g00716
Peaxi162Scf00096g01116 Peaxi162Scf00096g01520 Peaxi162Scf00096g01717 Peaxi162Scf00096g01721 Peaxi162Scf00096g01841 Peaxi162Scf00096g01849 Peaxi162Scf00097g00152 Peaxi162Scf00097g00232 Peaxi162Scf00097g01013 Peaxi162Scf00097g01810 Peaxi162Scf00097g02011 Peaxi162Scf00098g00012 Peaxi162Scf00098g00024 Peaxi162Scf00098g00068 Peaxi162Scf00098g00113 Peaxi162Scf00098g00115 Peaxi162Scf00098g00116 Peaxi162Scf00098g00611 Peaxi162Scf00098g00710 Peaxi162Scf00098g00814 Peaxi162Scf00098g01534 Peaxi162Scf00099g00033 Peaxi162Scf00099g00061 Peaxi162Scf00099g00076 Peaxi162Scf00099t00121
Peaxi162Scf00100g00036 Peaxi162Scf00100g00063 Peaxi162Scf00100g00081 Peaxi162Scf00100g00104 Peaxi162Scf00100g00211 Peaxi162Scf00100g00213 Peaxi162Scf00100g00325 Peaxi162Scf00100g00724 Peaxi162Scf00100g00811 Peaxi162Scf00100g01521 Peaxi162Scf00101g00114 Peaxi162Scf00101g00121 Peaxi162Scf00101g00171 Peaxi162Scf00101g01910 Peaxi162Scf00101t00151 Peaxi162Scf00102g00014 Peaxi162Scf00102g00106 Peaxi162Scf00102g00108 Peaxi162Scf00102g00119 Peaxi162Scf00102g00124 Peaxi162Scf00102g00214 Peaxi162Scf00102g00521 Peaxi162Scf00102g00628 Peaxi162Scf00102g00630 Peaxi162Scf00102g00633
Peaxi162Scf00102g00720 Peaxi162Scf00102g00730 Peaxi162Scf00102g00735 Peaxi162Scf00102g00835 Peaxi162Scf00102g00836 Peaxi162Scf00102g00931 Peaxi162Scf00102g01047 Peaxi162Scf00102g01049 Peaxi162Scf00102g01056 Peaxi162Scf00102g01130 Peaxi162Scf00102g01135 Peaxi162Scf00102g01136 Peaxi162Scf00102g01137 Peaxi162Scf00102g01144 Peaxi162Scf00102g01217 Peaxi162Scf00102g01229 Peaxi162Scf00102g01235 Peaxi162Scf00102g01348 Peaxi162Scf00102g01356 Peaxi162Scf00102g01359 Peaxi162Scf00102g01516 Peaxi162Scf00102g01519 Peaxi162Scf00102g01534 Peaxi162Scf00102g01537 Peaxi162Scf00102g01546
Peaxi162Scf00102g01553 Peaxi162Scf00102g01614 Peaxi162Scf00102g01631 Peaxi162Scf00102g01717 Peaxi162Scf00102g01740 Peaxi162Scf00102g01754 Peaxi162Scf00102g01843 Peaxi162Scf00102g01844 Peaxi162Scf00102g01852 Peaxi162Scf00102g01858 Peaxi162Scf00102g01877 Peaxi162Scf00102t00142 Peaxi162Scf00103g00067 Peaxi162Scf00103g00097 Peaxi162Scf00103g00113 Peaxi162Scf00103g00179 Peaxi162Scf00103g00911 Peaxi162Scf00103g01213 Peaxi162Scf00103g01216 Peaxi162Scf00103g01310 Peaxi162Scf00103g01616 Peaxi162Scf00103g01619 Peaxi162Scf00103g01924 Peaxi162Scf00103t00111 Peaxi162Scf00104g00013
Peaxi162Scf00104g00014 Peaxi162Scf00104g00022 Peaxi162Scf00104g00071 Peaxi162Scf00104g00083 Peaxi162Scf00104g00191 Peaxi162Scf00104g00193 Peaxi162Scf00104g00321 Peaxi162Scf00104g00322 Peaxi162Scf00104g01625 Peaxi162Scf00104g01626 Peaxi162Scf00104g01815 Peaxi162Scf00104g01925 Peaxi162Scf00105g00011 Peaxi162Scf00105g00025 Peaxi162Scf00105g00026 Peaxi162Scf00105g00041 Peaxi162Scf00105g00059 Peaxi162Scf00105g00110 Peaxi162Scf00105g00113 Peaxi162Scf00105g00313 Peaxi162Scf00105g00615 Peaxi162Scf00105g00818 Peaxi162Scf00105g01113 Peaxi162Scf00105g01221 Peaxi162Scf00105g01225
Peaxi162Scf00105g01227 Peaxi162Scf00105g01228 Peaxi162Scf00105g01417 Peaxi162Scf00105g01423 Peaxi162Scf00105g01427 Peaxi162Scf00105g01445 Peaxi162Scf00106g00016 Peaxi162Scf00106g00037 Peaxi162Scf00106g00116 Peaxi162Scf00106g00162 Peaxi162Scf00106g00217 Peaxi162Scf00106g00312 Peaxi162Scf00106g00322 Peaxi162Scf00106g00324 Peaxi162Scf00106g00326 Peaxi162Scf00106g00424 Peaxi162Scf00106g00431 Peaxi162Scf00106g00614 Peaxi162Scf00106g00618 Peaxi162Scf00106g01117 Peaxi162Scf00106g01216 Peaxi162Scf00106g01317 Peaxi162Scf00106t00121 Peaxi162Scf00106t00211 Peaxi162Scf00107g00104
Peaxi162Scf00107g00141 Peaxi162Scf00107g00162 Peaxi162Scf00107g00176 Peaxi162Scf00107g00910 Peaxi162Scf00107g01115 Peaxi162Scf00107g01314 Peaxi162Scf00107g01914 Peaxi162Scf00108g00089 Peaxi162Scf00108g00111 Peaxi162Scf00108g00115 Peaxi162Scf00108g00153 Peaxi162Scf00108g00220 Peaxi162Scf00108g00224 Peaxi162Scf00108g00314 Peaxi162Scf00108g00712 Peaxi162Scf00108g01212 Peaxi162Scf00108g01217 Peaxi162Scf00108t00071 Peaxi162Scf00109g00064 Peaxi162Scf00109g00129 Peaxi162Scf00109g00139 Peaxi162Scf00109g00144 Peaxi162Scf00109g00515 Peaxi162Scf00109g00517 Peaxi162Scf00109g01520
Peaxi162Scf00110g00013 Peaxi162Scf00110g00121 Peaxi162Scf00110g00133 Peaxi162Scf00110g00197 Peaxi162Scf00110g00721 Peaxi162Scf00110g00818 Peaxi162Scf00110g00821 Peaxi162Scf00110g01213 Peaxi162Scf00110g01617 Peaxi162Scf00110g01814 Peaxi162Scf00110g01921 Peaxi162Scf00110g02021 Peaxi162Scf00110g02023 Peaxi162Scf00110t00121 Peaxi162Scf00110t00201 Peaxi162Scf00111g00008 Peaxi162Scf00111g00047 Peaxi162Scf00111g00077 Peaxi162Scf00111g00085 Peaxi162Scf00111g00086 Peaxi162Scf00111g00102 Peaxi162Scf00111g00103 Peaxi162Scf00111g00126 Peaxi162Scf00111g00148 Peaxi162Scf00111g00149
Peaxi162Scf00111g00518 Peaxi162Scf00111g00628 Peaxi162Scf00111g00826 Peaxi162Scf00111g00920 Peaxi162Scf00111g01143 Peaxi162Scf00111g01144 Peaxi162Scf00111g01233 Peaxi162Scf00111g01321 Peaxi162Scf00111g01322 Peaxi162Scf00111g01327 Peaxi162Scf00111g01334 Peaxi162Scf00111g01456 Peaxi162Scf00111g01465 Peaxi162Scf00111g10031 Peaxi162Scf00111g10126 Peaxi162Scf00111g10127 Peaxi162Scf00111t00141 Peaxi162Scf00112g00072 Peaxi162Scf00112g00092 Peaxi162Scf00112g00095 Peaxi162Scf00112g00104 Peaxi162Scf00112g00110 Peaxi162Scf00112g00186 Peaxi162Scf00112g01910 Peaxi162Scf00112g01915
Peaxi162Scf00112g02222 Peaxi162Scf00113g00182 Peaxi162Scf00113g01510 Peaxi162Scf00114g00029 Peaxi162Scf00114g00043 Peaxi162Scf00114g00110 Peaxi162Scf00114g00210 Peaxi162Scf00114g00811 Peaxi162Scf00114g01016 Peaxi162Scf00115g00014 Peaxi162Scf00115g00047 Peaxi162Scf00115g00062 Peaxi162Scf00115g00081 Peaxi162Scf00115g00102 Peaxi162Scf00115g00127 Peaxi162Scf00115g00132 Peaxi162Scf00115g01116 Peaxi162Scf00116g00017 Peaxi162Scf00116g00022 Peaxi162Scf00116g00042 Peaxi162Scf00116g00043 Peaxi162Scf00116g00113 Peaxi162Scf00116g00117 Peaxi162Scf00116g00163 Peaxi162Scf00116g01011
Peaxi162Scf00117g00003 Peaxi162Scf00117g00052 Peaxi162Scf00117g00057 Peaxi162Scf00117g00113 Peaxi162Scf00117g00118 Peaxi162Scf00117g00144 Peaxi162Scf00117g00711 Peaxi162Scf00117g01317 Peaxi162Scf00117g01515 Peaxi162Scf00117g01729 Peaxi162Scf00117g01731 Peaxi162Scf00118g00003 Peaxi162Scf00118g00016 Peaxi162Scf00118g00061 Peaxi162Scf00118g00109 Peaxi162Scf00118g00149 Peaxi162Scf00118g00205 Peaxi162Scf00118g01811 Peaxi162Scf00118g01923 Peaxi162Scf00119g00016 Peaxi162Scf00119g00017 Peaxi162Scf00119g00025 Peaxi162Scf00119g00028 Peaxi162Scf00119g00051 Peaxi162Scf00119g00074
Peaxi162Scf00119g00125 Peaxi162Scf00119g00159 Peaxi162Scf00119g00311 Peaxi162Scf00119g00623 Peaxi162Scf00119g00624 Peaxi162Scf00119g00942 Peaxi162Scf00119g00947 Peaxi162Scf00119g01015 Peaxi162Scf00119g01016 Peaxi162Scf00119g01410 Peaxi162Scf00120g00024 Peaxi162Scf00120g00067 Peaxi162Scf00120g00088 Peaxi162Scf00120g00136 Peaxi162Scf00120g00212 Peaxi162Scf00120g00213 Peaxi162Scf00120g00519 Peaxi162Scf00120g00521 Peaxi162Scf00120g00525 Peaxi162Scf00120g00716 Peaxi162Scf00120g01525 Peaxi162Scf00120g10023 Peaxi162Scf00121g00023 Peaxi162Scf00121g00024 Peaxi162Scf00121g00048
Peaxi162Scf00121g00101 Peaxi162Scf00121g00119 Peaxi162Scf00121g00178 Peaxi162Scf00121g00213 Peaxi162Scf00121g00222 Peaxi162Scf00121g00244 Peaxi162Scf00121g00315 Peaxi162Scf00121g00414 Peaxi162Scf00121g01710 Peaxi162Scf00121g02010 Peaxi162Scf00121g02310 Peaxi162Scf00122g00157 Peaxi162Scf00122g00181 Peaxi162Scf00122g00211 Peaxi162Scf00122g00251 Peaxi162Scf00122g00725 Peaxi162Scf00122g00811 Peaxi162Scf00122g01510 Peaxi162Scf00122g01720 Peaxi162Scf00122g01722 Peaxi162Scf00122g02013 Peaxi162Scf00122g02520 Peaxi162Scf00122t00061 Peaxi162Scf00123g00003 Peaxi162Scf00123g00014
Peaxi162Scf00123g00122 Peaxi162Scf00123g00129 Peaxi162Scf00123g01013 Peaxi162Scf00123g01015 Peaxi162Scf00123g01118 Peaxi162Scf00123g01721 Peaxi162Scf00124g00044 Peaxi162Scf00124g00129 Peaxi162Scf00124g00614 Peaxi162Scf00124g00616 Peaxi162Scf00124g00810 Peaxi162Scf00124g01311 Peaxi162Scf00124g01414 Peaxi162Scf00124g01419 Peaxi162Scf00124g01724 Peaxi162Scf00125g00136 Peaxi162Scf00125g00137 Peaxi162Scf00125g00233 Peaxi162Scf00125g00234 Peaxi162Scf00125g00511 Peaxi162Scf00125g00710 Peaxi162Scf00125g01021 Peaxi162Scf00125g01022 Peaxi162Scf00125g01321 Peaxi162Scf00126g00001
Peaxi162Scf00126g00002 Peaxi162Scf00126g00012 Peaxi162Scf00126g00051 Peaxi162Scf00126g00093 Peaxi162Scf00126g00117 Peaxi162Scf00126g00127 Peaxi162Scf00126g00321 Peaxi162Scf00126g00322 Peaxi162Scf00126g00421 Peaxi162Scf00126g00626 Peaxi162Scf00126g00814 Peaxi162Scf00126g01024 Peaxi162Scf00126g01125 Peaxi162Scf00126g01131 Peaxi162Scf00126g01226 Peaxi162Scf00126g01326 Peaxi162Scf00126g01412 Peaxi162Scf00126g01620 Peaxi162Scf00126g10015 Peaxi162Scf00127g00015 Peaxi162Scf00127g00057 Peaxi162Scf00127g00127 Peaxi162Scf00127g00131 Peaxi162Scf00127g00146 Peaxi162Scf00127g00166
Peaxi162Scf00127g00193 Peaxi162Scf00127g00215 Peaxi162Scf00127g01814 Peaxi162Scf00127g01816 Peaxi162Scf00128g00012 Peaxi162Scf00128g00022 Peaxi162Scf00128g00056 Peaxi162Scf00128g00107 Peaxi162Scf00128g00128 Peaxi162Scf00128g00134 Peaxi162Scf00128g00434 Peaxi162Scf00128g00436 Peaxi162Scf00128g00446 Peaxi162Scf00128g00447 Peaxi162Scf00128g00454 Peaxi162Scf00128g00627 Peaxi162Scf00128g00628 Peaxi162Scf00128g00632 Peaxi162Scf00128g00642 Peaxi162Scf00128g00724 Peaxi162Scf00128g00725 Peaxi162Scf00128g00726 Peaxi162Scf00128g00732 Peaxi162Scf00128g00739 Peaxi162Scf00128g00740
Peaxi162Scf00128g00741 Peaxi162Scf00128g00925 Peaxi162Scf00128g00930 Peaxi162Scf00128g00941 Peaxi162Scf00128g00942 Peaxi162Scf00128g01010 Peaxi162Scf00128g01037 Peaxi162Scf00128g01046 Peaxi162Scf00128g01112 Peaxi162Scf00128g01130 Peaxi162Scf00128g01229 Peaxi162Scf00128g01411 Peaxi162Scf00128g01418 Peaxi162Scf00128g01419 Peaxi162Scf00128g01523 Peaxi162Scf00128g01527 Peaxi162Scf00128g01533 Peaxi162Scf00128g01542 Peaxi162Scf00128g01631 Peaxi162Scf00128g01632 Peaxi162Scf00128g01713 Peaxi162Scf00128g01720 Peaxi162Scf00128g01744 Peaxi162Scf00128g01746 Peaxi162Scf00128g01758
Peaxi162Scf00128g01759 Peaxi162Scf00128g01773 Peaxi162Scf00128t00031 Peaxi162Scf00128t00051 Peaxi162Scf00128t00111 Peaxi162Scf00129g00001 Peaxi162Scf00129g00014 Peaxi162Scf00129g00042 Peaxi162Scf00129g00085 Peaxi162Scf00129g00126 Peaxi162Scf00129g00127 Peaxi162Scf00129g00128 Peaxi162Scf00129g00149 Peaxi162Scf00129g00226 Peaxi162Scf00129g00233 Peaxi162Scf00129g00316 Peaxi162Scf00129g00430 Peaxi162Scf00129g00538 Peaxi162Scf00129g00539 Peaxi162Scf00129g00546 Peaxi162Scf00129g00637 Peaxi162Scf00129g00640 Peaxi162Scf00129g00713 Peaxi162Scf00129g00731 Peaxi162Scf00129g00821
Peaxi162Scf00129g00822 Peaxi162Scf00129g00823 Peaxi162Scf00129g00824 Peaxi162Scf00129g00826 Peaxi162Scf00129g00828 Peaxi162Scf00129g01034 Peaxi162Scf00129g01036 Peaxi162Scf00129g01041 Peaxi162Scf00129g01122 Peaxi162Scf00129g01232 Peaxi162Scf00129g01233 Peaxi162Scf00129g01423 Peaxi162Scf00129g01535 Peaxi162Scf00129g01640 Peaxi162Scf00129g01660 Peaxi162Scf00129g01661 Peaxi162Scf00129g01669 Peaxi162Scf00129t00121 Peaxi162Scf00130g00012 Peaxi162Scf00130g00016 Peaxi162Scf00130g00019 Peaxi162Scf00130g00043 Peaxi162Scf00130g00112 Peaxi162Scf00130g00127 Peaxi162Scf00130g00214
Peaxi162Scf00130g00325 Peaxi162Scf00130g00423 Peaxi162Scf00130g00521 Peaxi162Scf00130g00723 Peaxi162Scf00130g00828 Peaxi162Scf00130g00829 Peaxi162Scf00130g00831 Peaxi162Scf00130g00832 Peaxi162Scf00130g01129 Peaxi162Scf00130g01133 Peaxi162Scf00130g01212 Peaxi162Scf00130g01216 Peaxi162Scf00130g01324 Peaxi162Scf00130g01329 Peaxi162Scf00131g00007 Peaxi162Scf00131g00029 Peaxi162Scf00131g00101 Peaxi162Scf00131g00138 Peaxi162Scf00131g00192 Peaxi162Scf00131g00415 Peaxi162Scf00131g00510 Peaxi162Scf00131g00717 Peaxi162Scf00131g00719 Peaxi162Scf00131g01119 Peaxi162Scf00131g01512
